Organism: Digitaria exilis

Inferred computationally, by protein orthology, from the curated rice pathway; names of forms and residue numbers follow that pathway's proteins.

Steps (the source gives no order; links and order are inferred where one step's product is used by another):

(1) Phosphorylation of FD1
Equation: FD1:CIPK3 => Phosphorylated FD1:CIPK3
Takes place in: nucleoplasm
Catalyst: Homologues of CIPK3, protein serine/threonine kinase activity (EC 2.7.11.-)
Where:
  FD1:CIPK3 = complex of Homologues of CIPK3, Dexi2A01G0024570
  Homologues of CIPK3 = any of Dexi2A01G0037180, Dexi2B01G0036170
  Phosphorylated FD1:CIPK3 = complex of Homologues of CIPK3, phospho-Dexi2A01G0024570
  phospho-Dexi2A01G0024570: with phosphorylated residue
Next: step 2

(2) Release of phosphorylated FD1
Equation: Phosphorylated FD1:CIPK3 => phospho-Dexi2A01G0024570
Takes place in: nucleoplasm
Next: step 5, step 6

(3) Translocation of Hd3a:14-3-3 tetramer
Equation: Hd3a:GF14C heterotetramer [cytosol] => Hd3a:14-3-3 tetramer [nucleoplasm]
Where:
  Hd3a:GF14C heterotetramer = complex of 2 Homologues of GF14C, 2 Homologues of Hd3a
  Homologues of GF14C = any of Dexi6B01G0012440, Dexi6A01G0014120
  Homologues of Hd3a = any of Dexi4B01G0004160, Dexi4A01G0004080, DexiUA01G0022590, Dexi4B01G0004170, Dexi4A01G0004090, Dexi4B01G0006810, DexiUA01G0004180, DexiUA01G0011220, Dexi4A01G0004110
  Hd3a:14-3-3 tetramer = complex of 2 Homologues of Hd3a, 2 Homologues of GF14C
Next: step 5, step 6

(4) Translocation of RFT1:14-3-3 tetramer
Equation: Hd3a:GF14C heterotetramer [cytosol] => Hd3a:14-3-3 tetramer [nucleoplasm]
Next: step 5, step 6

(5) Formation of FAC (Hd3a:14-3-3:FD1)
Equation: 2 phospho-Dexi2A01G0024570 + Hd3a:14-3-3 tetramer => FAC (Hd3a:14-3-3:FD1)
Takes place in: nucleoplasm
Where:
  FAC (Hd3a:14-3-3:FD1) = complex of 2 phospho-Dexi2A01G0024570, Hd3a:14-3-3 tetramer
Next: step 7

(6) Formation of FAC (RFT1:14-3-3:FD1)
Equation: Hd3a:14-3-3 tetramer + 2 phospho-Dexi2A01G0024570 => FAC (Hd3a:14-3-3:FD1)
Takes place in: nucleoplasm
Next: step 7

(7) Expression of MADS14
Outputs: Homologues of MADS14
Takes place in: nucleoplasm
Activators (+): FAC (Hd3a:14-3-3:FD1)
Where:
  Homologues of MADS14 = any of Dexi9B01G0008080, Dexi9A01G0008510

Members (16): Dexi2A01G0024570, Dexi2A01G0037180, Dexi2B01G0036170, Dexi4A01G0004080, Dexi4A01G0004090, Dexi4A01G0004110, Dexi4B01G0004160, Dexi4B01G0004170, Dexi4B01G0006810, Dexi6A01G0014120, Dexi6B01G0012440, Dexi9A01G0008510, Dexi9B01G0008080, DexiUA01G0004180, DexiUA01G0011220, DexiUA01G0022590

These steps make up the pathway: Transition from vegetative to reproductive shoot apical meristem
Plant Reactome R-DEX-8934257; GO: inflorescence development (GO:0010229)

Part of: Inflorescence development